UMP biosynthesis via de novo pathway in Trinickia soli

Class: Pyrimidine metabolism. Proteins placed by automatic annotation (unreviewed entries).

Sub-pathway: (S)-dihydroorotate from bicarbonate
Step 1 of 3: carbamoyl-phosphate synthase (glutamine-hydrolyzing) (EC 6.3.5.5); glutaminase (EC 3.5.1.2). Genes: carA (C0Z19_20395, A0A2N7VT29)
  hydrogencarbonate + L-glutamine + 2 ATP + H2O = carbamoyl phosphate + L-glutamate + 2 ADP + phosphate + 2 H(+) [RHEA:18633]
  L-glutamine + H2O = L-glutamate + NH4(+) [RHEA:15889]
Step 1 of 3: carbamoyl-phosphate synthase (glutamine-hydrolyzing) (EC 6.3.5.5); carbamoyl-phosphate synthase (ammonia) (EC 6.3.4.16). Genes: carB (C0Z19_20390, A0A2N7VSZ2)
  hydrogencarbonate + L-glutamine + 2 ATP + H2O = carbamoyl phosphate + L-glutamate + 2 ADP + phosphate + 2 H(+) [RHEA:18633]
  hydrogencarbonate + NH4(+) + 2 ATP = carbamoyl phosphate + 2 ADP + phosphate + 2 H(+) [RHEA:18029]
Step 2 of 3: aspartate carbamoyltransferase (EC 2.1.3.2). Genes: C0Z19_13775 (A0A2N7W4L5), pyrB (C0Z19_05315, A0A2N7WCP9)
  carbamoyl phosphate + L-aspartate = N-carbamoyl-L-aspartate + phosphate + H(+) [RHEA:20013]
Step 3 of 3: dihydroorotase (EC 3.5.2.3). Genes: pyrC (C0Z19_09190, A0A2N7W8K5)
  (S)-dihydroorotate + H2O = N-carbamoyl-L-aspartate + H(+) [RHEA:24296]

Sub-pathway: orotate from (S)-dihydroorotate (quinone route)
Step 1 of 1: dihydroorotate dehydrogenase (quinone) (EC 1.3.5.2). Genes: pyrD (C0Z19_26625, A0A2N7VG20)
  (S)-dihydroorotate + a quinone = orotate + a quinol [RHEA:30187]

Sub-pathway: UMP from orotate
Step 1 of 2: orotate phosphoribosyltransferase (EC 2.4.2.10). Genes: pyrE (C0Z19_23860, A0A2N7VKT5)
  orotidine 5'-phosphate + diphosphate = orotate + 5-phospho-alpha-D-ribose 1-diphosphate [RHEA:10380]
Step 2 of 2: orotidine-5'-phosphate decarboxylase (EC 4.1.1.23). Genes: pyrF (C0Z19_09355, A0A2N7W8N0)
  orotidine 5'-phosphate + H(+) = UMP + CO2 [RHEA:11596]
